MapMan bin: Protein modification > phosphorylation > TKL protein kinase superfamily > RLCK-IX receptor-like protein kinase families
Species: Actinidia chinensis
Database: MapMan bin assignment (PLAZA 5.0)
Identifier: 18.4.1.39
Parent bin: Protein modification > phosphorylation > TKL protein kinase superfamily
Child terms with annotated genes: Protein modification > phosphorylation > TKL protein kinase superfamily > RLCK-IX receptor-like protein kinase families > receptor-like protein kinase (RLCK-IXa) (2); Protein modification > phosphorylation > TKL protein kinase superfamily > RLCK-IX receptor-like protein kinase families > receptor-like protein kinase (RLCK-IXb) (18)

Protein modification > phosphorylation > TKL protein kinase superfamily > RLCK-IX receptor-like protein kinase families > receptor-like protein kinase (RLCK-IXa) (2):
- Actinidia20456
- Actinidia37714

Protein modification > phosphorylation > TKL protein kinase superfamily > RLCK-IX receptor-like protein kinase families > receptor-like protein kinase (RLCK-IXb) (18):
Actinidia02476, Actinidia03312, Actinidia03331, Actinidia07040, Actinidia07568, Actinidia10008, Actinidia12701, Actinidia13603, Actinidia20900, Actinidia21897, Actinidia25239, Actinidia25733, Actinidia25889, Actinidia28820, Actinidia32165, Actinidia34132, Actinidia37207, Actinidia38527
